3-deoxy-D-manno-octulosonate biosynthesis in Robiginitalea myxolifaciens

Class: Carbohydrate biosynthesis. Proteins placed by automatic annotation (unreviewed entries).

Sub-pathway: 3-deoxy-D-manno-octulosonate from D-ribulose 5-phosphate
Step 2 of 3: 3-deoxy-8-phosphooctulonate synthase (EC 2.5.1.55). Genes: SAMN04490243_2668 (A0A1I6HFL3)
  D-arabinose 5-phosphate + phosphoenolpyruvate + H2O = 3-deoxy-alpha-D-manno-2-octulosonate-8-phosphate + phosphate [RHEA:14053]
